Fatty acid beta-oxidation in Cnemophilus loriae

Class: Lipid metabolism. Proteins placed by automatic annotation (unreviewed entries).

Member: carnitine O-palmitoyltransferase (EC 2.3.1.21). Genes: Cpt1a (CNELOR_R02313, A0A7K8AYN3)
  (R)-carnitine + hexadecanoyl-CoA = O-hexadecanoyl-(R)-carnitine + CoA [RHEA:12661]
Member: carnitine O-palmitoyltransferase (EC 2.3.1.21); carnitine O-octanoyltransferase (EC 2.3.1.137). Genes: Cpt2 (CNELOR_R07848, A0A7K8AJB0)
  (R)-carnitine + hexadecanoyl-CoA = O-hexadecanoyl-(R)-carnitine + CoA [RHEA:12661]
  octanoyl-CoA + (R)-carnitine = O-octanoyl-(R)-carnitine + CoA [RHEA:17177]
  4,8-dimethylnonanoyl-CoA + (R)-carnitine = O-4,8-dimethylnonanoyl-(R)-carnitine + CoA [RHEA:44860]
  tetradecanoyl-CoA + (R)-carnitine = O-tetradecanoyl-(R)-carnitine + CoA [RHEA:44832]
  (9Z)-tetradecenoyl-CoA + (R)-carnitine = O-(9Z)-tetradecenoyl-(R)-carnitine + CoA [RHEA:44848]
  dodecanoyl-CoA + (R)-carnitine = O-dodecanoyl-R-carnitine + CoA [RHEA:40279]
  eicosanoyl-CoA + (R)-carnitine = O-eicosanoyl-(R)-carnitine + CoA [RHEA:44844]
  (5Z)-tetradecenoyl-CoA + (R)-carnitine = O-(5Z)-tetradecenoyl-(R)-carnitine + CoA [RHEA:44852]
  decanoyl-CoA + (R)-carnitine = O-decanoyl-(R)-carnitine + CoA [RHEA:44828]
  (R)-carnitine + octadecanoyl-CoA = O-octadecanoyl-(R)-carnitine + CoA [RHEA:44840]
  (R)-carnitine + (9Z)-octadecenoyl-CoA = O-(9Z)-octadecenoyl-(R)-carnitine + CoA [RHEA:44856]
Member: enoyl-CoA hydratase (EC 4.2.1.17); long-chain-3-hydroxyacyl-CoA dehydrogenase (EC 1.1.1.211). Genes: Hadha (CNELOR_R07450, A0A7K8AR37)
  a (3S)-3-hydroxyacyl-CoA = a (2E)-enoyl-CoA + H2O [RHEA:16105]
  a 4-saturated-(3S)-3-hydroxyacyl-CoA = a (3E)-enoyl-CoA + H2O [RHEA:20724]
  (3S)-hydroxyhexadecanoyl-CoA + NAD(+) = 3-oxohexadecanoyl-CoA + NADH + H(+) [RHEA:31159]
  (3S)-hydroxydecanoyl-CoA + NAD(+) = 3-oxodecanoyl-CoA + NADH + H(+) [RHEA:31187]
  (3S)-hydroxyoctanoyl-CoA + NAD(+) = 3-oxooctanoyl-CoA + NADH + H(+) [RHEA:31195]
  (3S)-hydroxyhexadecanoyl-CoA = (2E)-hexadecenoyl-CoA + H2O [RHEA:31163]
  (3S)-3-hydroxydodecanoyl-CoA + NAD(+) = 3-oxododecanoyl-CoA + NADH + H(+) [RHEA:31179]
  (3S)-hydroxyoctanoyl-CoA = (2E)-octenoyl-CoA + H2O [RHEA:31199]
  (3S)-hydroxytetradecanoyl-CoA + NAD(+) = 3-oxotetradecanoyl-CoA + NADH + H(+) [RHEA:31167]
  (3S)-3-hydroxydodecanoyl-CoA = (2E)-dodecenoyl-CoA + H2O [RHEA:31075]
  a long-chain (3S)-3-hydroxy fatty acyl-CoA + NAD(+) = a long-chain 3-oxo-fatty acyl-CoA + NADH + H(+) [RHEA:52656]
  1'-[1,2-di-(9Z,12Z-octadecadienoyl)-sn-glycero-3-phospho]-3'-[1-(9Z,12Z-octadecadienoyl)-sn-glycero-3-phospho]-glycerol + (9Z,12Z)-octadecadienoyl-CoA = 1',3'-bis-[1,2-di-(9Z,12Z-octadecadienoyl)-sn-glycero-3-phospho]-glycerol + CoA [RHEA:43672]
  1'-[1,2-di-(9Z,12Z-octadecadienoyl)-sn-glycero-3-phospho]-3'-[1-(9Z,12Z-octadecadienoyl)-sn-glycero-3-phospho]-glycerol + (9Z)-octadecenoyl-CoA = 1'-[1,2-di-(9Z,12Z-octadecadienoyl)-sn-glycero-3-phospho]-3'-[1-(9Z,12Z-octadecadienoyl)-2-(9Z-octadecenoyl)-sn-glycero-3-phospho]-glycerol + CoA [RHEA:43676]
  1'-[1,2-di-(9Z,12Z-octadecadienoyl)-sn-glycero-3-phospho]-3'-[1-(9Z,12Z-octadecadienoyl)-sn-glycero-3-phospho]-glycerol + hexadecanoyl-CoA = 1'-[1,2-di-(9Z,12Z-octadecadienoyl)-sn-glycero-3-phospho]-3'-[1-(9Z,12Z-octadecadienoyl)-2-hexadecanoyl-sn-glycero-3-phospho]-glycerol + CoA [RHEA:43680]
Member: carnitine O-octanoyltransferase (EC 2.3.1.137). Genes: Crot (CNELOR_R06347, A0A7K8AHI0)
  octanoyl-CoA + (R)-carnitine = O-octanoyl-(R)-carnitine + CoA [RHEA:17177]
  4,8-dimethylnonanoyl-CoA + (R)-carnitine = O-4,8-dimethylnonanoyl-(R)-carnitine + CoA [RHEA:44860]
Other members. Genes: Hsd17b4 (CNELOR_R01183, A0A7K8B729)
